MapMan bin: Carbohydrate metabolism > sucrose metabolism > biosynthesis > sucrose-phosphate synthase
Species: Asparagus officinalis
Database: MapMan bin assignment (PLAZA 5.0)
Identifier: 3.1.2.7
Parent bin: Carbohydrate metabolism > sucrose metabolism > biosynthesis

Genes assigned to this bin (6):
- evm.TU.AsparagusV1_08.1120.V1.1
- evm.TU.AsparagusV1_05.3290.V1.1
- evm.TU.AsparagusV1_04.1354.V1.1
- evm.TU.AsparagusV1_09.1067.V1.1
- evm.TU.AsparagusV1_03.3119.V1.1
- evm.TU.AsparagusV1_02.588.V1.1
